GMP biosynthesis in Ligilactobacillus hayakitensis DSM 18933 = JCM 14209

Class: Purine metabolism. Proteins placed by automatic annotation (unreviewed entries).

Sub-pathway: GMP from XMP (L-Gln route)
Step 1 of 1: GMP synthase (glutamine-hydrolyzing) (EC 6.3.5.2). Genes: guaA (FC40_GL000948, A0A0R1WQC7)
  XMP + L-glutamine + ATP + H2O = GMP + L-glutamate + AMP + diphosphate + 2 H(+) [RHEA:11680]
